Organism: Ruegeria meonggei. Proteins placed by automatic annotation (unreviewed entries).

Sub-pathway: L-histidine from 5-phospho-alpha-D-ribose 1-diphosphate
Step 1 of 9: ATP phosphoribosyltransferase (EC 2.4.2.17). Genes: hisG (RUM8411_00917, A0A1X6YM57)
  1-(5-phospho-beta-D-ribosyl)-ATP + diphosphate = 5-phospho-alpha-D-ribose 1-diphosphate + ATP [RHEA:18473]
Step 2 of 9: phosphoribosyl-ATP diphosphatase (EC 3.6.1.31). Genes: hisE (RUM8411_00686, A0A1X6YHN6)
  1-(5-phospho-beta-D-ribosyl)-ATP + H2O = 1-(5-phospho-beta-D-ribosyl)-5'-AMP + diphosphate + H(+) [RHEA:22828]
Step 3 of 9: phosphoribosyl-AMP cyclohydrolase (EC 3.5.4.19); phosphoribosyl-ATP diphosphatase (EC 3.6.1.31). Genes: hisI (RUM8411_03653, A0A1X7A579)
  1-(5-phospho-beta-D-ribosyl)-5'-AMP + H2O = 1-(5-phospho-beta-D-ribosyl)-5-[(5-phospho-beta-D-ribosylamino)methylideneamino]imidazole-4-carboxamide [RHEA:20049]
  1-(5-phospho-beta-D-ribosyl)-ATP + H2O = 1-(5-phospho-beta-D-ribosyl)-5'-AMP + diphosphate + H(+) [RHEA:22828]
Step 4 of 9: 1-(5-phosphoribosyl)-5-[(5-phosphoribosylamino)methylideneamino]imidazole-4-carboxamide isomerase (EC 5.3.1.16). Genes: hisA_1 (RUM8411_00324, A0A1X6Y8N8), hisA_2 (RUM8411_00681, A0A1X6YG09)
  1-(5-phospho-beta-D-ribosyl)-5-[(5-phospho-beta-D-ribosylamino)methylideneamino]imidazole-4-carboxamide = 5-[(5-phospho-1-deoxy-D-ribulos-1-ylimino)methylamino]-1-(5-phospho-beta-D-ribosyl)imidazole-4-carboxamide [RHEA:15469]
Step 5 of 9: imidazole glycerol-phosphate synthase (EC 4.3.2.10). Genes: hisF (RUM8411_00685, A0A1X6YGC9)
  5-[(5-phospho-1-deoxy-D-ribulos-1-ylimino)methylamino]-1-(5-phospho-beta-D-ribosyl)imidazole-4-carboxamide + L-glutamine = D-erythro-1-(imidazol-4-yl)glycerol 3-phosphate + 5-amino-1-(5-phospho-beta-D-ribosyl)imidazole-4-carboxamide + L-glutamate + H(+) [RHEA:24793]
Step 5 of 9: imidazole glycerol-phosphate synthase (EC 4.3.2.10); glutaminase (EC 3.5.1.2). Genes: hisH1 (RUM8411_00679, A0A1X6YF51)
  5-[(5-phospho-1-deoxy-D-ribulos-1-ylimino)methylamino]-1-(5-phospho-beta-D-ribosyl)imidazole-4-carboxamide + L-glutamine = D-erythro-1-(imidazol-4-yl)glycerol 3-phosphate + 5-amino-1-(5-phospho-beta-D-ribosyl)imidazole-4-carboxamide + L-glutamate + H(+) [RHEA:24793]
  L-glutamine + H2O = L-glutamate + NH4(+) [RHEA:15889]
Step 6 of 9: imidazoleglycerol-phosphate dehydratase (EC 4.2.1.19). Genes: hisB (RUM8411_00678, A0A1X6YG00)
  D-erythro-1-(imidazol-4-yl)glycerol 3-phosphate = 3-(imidazol-4-yl)-2-oxopropyl phosphate + H2O [RHEA:11040]
Step 7 of 9: histidinol-phosphate transaminase (EC 2.6.1.9). Genes: hisC2_1 (RUM8411_00910, A0A1X6YJE5)
  L-histidinol phosphate + 2-oxoglutarate = 3-(imidazol-4-yl)-2-oxopropyl phosphate + L-glutamate [RHEA:23744]
Step 8 of 9: histidinol-phosphatase (EC 3.1.3.15). Genes: hisN (RUM8411_00751, A0A1X6YGS3)
  L-histidinol phosphate + H2O = L-histidinol + phosphate [RHEA:14465]
Step 9 of 9: histidinol dehydrogenase (EC 1.1.1.23). Genes: hisD (RUM8411_01026, A0A1X6YM56)
  L-histidinol + 2 NAD(+) + H2O = L-histidine + 2 NADH + 3 H(+) [RHEA:20641]

Pathway: L-histidine biosynthesis (amino-acid biosynthesis) in Ruegeria meonggei.
